Chorismate biosynthesis in Tumebacillus flagellatus

Class: Metabolic intermediate biosynthesis. Proteins placed by automatic annotation (unreviewed entries).

Sub-pathway: chorismate from D-erythrose 4-phosphate and phosphoenolpyruvate
Step 2 of 7: 3-dehydroquinate synthase (EC 4.2.3.4). Genes: aroB (EL26_08850, A0A074LRL6)
  7-phospho-2-dehydro-3-deoxy-D-arabino-heptonate = 3-dehydroquinate + phosphate [RHEA:21968]
Step 3 of 7: 3-dehydroquinate dehydratase (EC 4.2.1.10). Genes: aroQ (EL26_13830, A0A074M9N0)
  3-dehydroquinate = 3-dehydroshikimate + H2O [RHEA:21096]
Step 4 of 7: shikimate dehydrogenase (NADP(+)) (EC 1.1.1.25). Genes: aroE (EL26_01000, A0A074LSQ3)
  shikimate + NADP(+) = 3-dehydroshikimate + NADPH + H(+) [RHEA:17737]
Step 5 of 7: shikimate kinase (EC 2.7.1.71). Genes: aroK (EL26_13900, A0A074LQA4)
  shikimate + ATP = 3-phosphoshikimate + ADP + H(+) [RHEA:13121]
Step 7 of 7: chorismate synthase (EC 4.2.3.5). Genes: aroC (EL26_08845, A0A074LUY6)
  5-O-(1-carboxyvinyl)-3-phosphoshikimate = chorismate + phosphate [RHEA:21020]
